# Amino acid metabolism > degradation > branched-chain amino acid > valine > methylmalonate-semialdehyde dehydrogenase

Organism: Trochodendron aralioides
Source: MapMan bin assignment (PLAZA 5.0)

Genes assigned to this bin (1):
- TAR006G0002

Identifier: 4.2.7.6.2
Parent bin: Amino acid metabolism > degradation > branched-chain amino acid > valine
